L-arginine biosynthesis in Vibrio superstes NBRC 103154

Class: Amino-acid biosynthesis. Proteins placed by automatic annotation (unreviewed entries).

Sub-pathway: L-ornithine from N(2)-acetyl-L-ornithine (linear)
Step 1 of 1: acetylornithine deacetylase (EC 3.5.1.16). Genes: argE (VSU01S_04340, A0A511QLI6)
  N(2)-acetyl-L-ornithine + H2O = L-ornithine + acetate [RHEA:15941]

Sub-pathway: N(2)-acetyl-L-ornithine from L-glutamate
Step 1 of 4: amino-acid N-acetyltransferase (EC 2.3.1.1). Genes: argA (VSU01S_24310, A0A511QTN8)
  L-glutamate + acetyl-CoA = N-acetyl-L-glutamate + CoA + H(+) [RHEA:24292]
Step 2 of 4: acetylglutamate kinase (EC 2.7.2.8). Genes: argB (VSU01S_04360, A0A511QLP1)
  N-acetyl-L-glutamate + ATP = N-acetyl-L-glutamyl 5-phosphate + ADP [RHEA:14629]
Step 3 of 4: N-acetyl-gamma-glutamyl-phosphate reductase (EC 1.2.1.38). Genes: argC (VSU01S_04350, A0A511QLJ1)
  N-acetyl-L-glutamate 5-semialdehyde + phosphate + NADP(+) = N-acetyl-L-glutamyl 5-phosphate + NADPH + H(+) [RHEA:21588]
Step 4 of 4: acetylornithine transaminase (EC 2.6.1.11). Genes: argD (VSU01S_04560, A0A511QLR2)
  N(2)-acetyl-L-ornithine + 2-oxoglutarate = N-acetyl-L-glutamate 5-semialdehyde + L-glutamate [RHEA:18049]

Sub-pathway: carbamoyl phosphate from bicarbonate
Step 1 of 1: carbamoyl-phosphate synthase (glutamine-hydrolyzing) (EC 6.3.5.5). Genes: carA (VSU01S_06570, A0A511QPE2)
  hydrogencarbonate + L-glutamine + 2 ATP + H2O = carbamoyl phosphate + L-glutamate + 2 ADP + phosphate + 2 H(+) [RHEA:18633]
  L-glutamine + H2O = L-glutamate + NH4(+) [RHEA:15889]
Step 1 of 1: carbamoyl-phosphate synthase (glutamine-hydrolyzing) (EC 6.3.5.5); carbamoyl-phosphate synthase (ammonia) (EC 6.3.4.16). Genes: carB (VSU01S_06580, A0A511QM73)
  hydrogencarbonate + L-glutamine + 2 ATP + H2O = carbamoyl phosphate + L-glutamate + 2 ADP + phosphate + 2 H(+) [RHEA:18633]
  hydrogencarbonate + NH4(+) + 2 ATP = carbamoyl phosphate + 2 ADP + phosphate + 2 H(+) [RHEA:18029]

Sub-pathway: L-arginine from L-ornithine and carbamoyl phosphate
Step 2 of 3: argininosuccinate synthase (EC 6.3.4.5). Genes: argG (VSU01S_04370, A0A511QNT5)
  L-citrulline + L-aspartate + ATP = 2-(N(omega)-L-arginino)succinate + AMP + diphosphate + H(+) [RHEA:10932]
Step 3 of 3: argininosuccinate lyase (EC 4.3.2.1). Genes: argH (VSU01S_04380, A0A511QLK7)
  2-(N(omega)-L-arginino)succinate = fumarate + L-arginine [RHEA:24020]

Not placed at a step:
Other members. Genes: argR (VSU01S_05340, A0A511QLU8), argR (VSU01S_34910, A0A511QWY4)
